Organism: Hoylesella shahii DSM 15611 = JCM 12083. Proteins placed by automatic annotation (unreviewed entries).

Sub-pathway: menaquinol from 1,4-dihydroxy-2-naphthoate
Step 1 of 2: 1,4-dihydroxy-2-naphthoate polyprenyltransferase (EC 2.5.1.74). Genes: menA (EJ73_02655, A0A318HP58)
  an all-trans-polyprenyl diphosphate + 1,4-dihydroxy-2-naphthoate + H(+) = a 2-demethylmenaquinol + CO2 + diphosphate [RHEA:26478]
Step 2 of 2: demethylmenaquinone methyltransferase (EC 2.1.1.163). Genes: menG (EJ73_02453, A0A318HPQ0)
  a 2-demethylmenaquinol + S-adenosyl-L-methionine = a menaquinol + S-adenosyl-L-homocysteine + H(+) [RHEA:42640]

Not placed at a step:
Member: 2-succinyl-5-enolpyruvyl-6-hydroxy-3-cyclohexene-1-carboxylic-acid synthase (EC 2.2.1.9). Genes: menD (EJ73_01538, A0A318HXJ6)
  isochorismate + 2-oxoglutarate + H(+) = 5-enolpyruvoyl-6-hydroxy-2-succinyl-cyclohex-3-ene-1-carboxylate + CO2 [RHEA:25593]
Member: 1,4-dihydroxy-2-naphthoyl-CoA synthase (EC 4.1.3.36). Genes: menB (EJ73_01539, A0A318I2B3)
  2-succinylbenzoyl-CoA + H(+) = 1,4-dihydroxy-2-naphthoyl-CoA + H2O [RHEA:26562]

Pathway: menaquinone biosynthesis (quinol/quinone metabolism) in Hoylesella shahii DSM 15611 = JCM 12083.
